One subsystem of KBase model GCF_000317065.1, a genome-scale metabolic model of Thalassoporum mexicanum PCC 7367: 13 reactions and 10 genes.
The model file names no subsystems; reactions are grouped by the subsystem or pathway that their identifiers have in BiGG, VMH, KEGG or MetaCyc, so a group may be only a fragment of its pathway.

reaction | equation | compartment | EC | gene rule | PMID
dimethyallyl diphosphate:NADP+ oxidoreductase | NADPH + H+ + 1-Hydroxy-2-methyl-2-butenyl 4-diphosphate → H2O + NADP + DMAPP | cytosol | 1.17.1.2 | PSE7367_RS12955 | -
Isopentenyl-diphosphate delta3-delta2-isomerase | Isopentenyldiphosphate ⇌ DMAPP | cytosol | 5.3.3.2 | PSE7367_RS11365 | -
Dimethylallyl-diphosphate:isopentenyl-diphosphate | Isopentenyldiphosphate + DMAPP → PPi + H+ + Geranyldiphosphate | cytosol | 2.5.1.1 | PSE7367_RS17510 | -
Geranyl-diphosphate:isopentenyl-diphosphate geranyltrans-transferase | Isopentenyldiphosphate + Geranyldiphosphate → PPi + H+ + Farnesyldiphosphate | cytosol | 2.5.1.10 | PSE7367_RS17055 or PSE7367_RS17510 | -
trans,trans-Farnesyl-diphosphate:isopentenyl-diphosphate farnesyltranstransferase | Isopentenyldiphosphate + Farnesyldiphosphate → PPi + H+ + Geranylgeranyl diphosphate | cytosol | 2.5.1.29 | PSE7367_RS17055 | -
Undecaprenyl diphosphate synthase | 8 Isopentenyldiphosphate + Farnesyldiphosphate ⇌ 8 PPi + 8 H+ + Bactoprenyl diphosphate | cytosol | 2.5.1.31 | PSE7367_RS05150 and PSE7367_RS10005 | -
1-Deoxy-D-xylulose-5-phosphate isomeroreductase | NADP + 2-C-methyl-D-erythritol4-phosphate ⇌ NADPH + H+ + 1-deoxy-D-xylulose5-phosphate | cytosol | 1.1.1.267 | PSE7367_RS13030 | -
1-hydroxy-2-methyl-2-(E)-butenyl 4-diphosphate reductase (dmpp) | NADH + H+ + 1-Hydroxy-2-methyl-2-butenyl 4-diphosphate → H2O + NAD + DMAPP | cytosol | 1.17.1.2 | PSE7367_RS12955 | -
isopentenyl-diphosphate:NAD+ oxidoreductase | NADH + H+ + 1-Hydroxy-2-methyl-2-butenyl 4-diphosphate → H2O + NAD + Isopentenyldiphosphate | cytosol | 1.17.1.2 | PSE7367_RS12955 | -
CTP: 2-C-Methyl-D-erythritol 4-phosphate cytidylyltransferase | CTP + 2-C-methyl-D-erythritol4-phosphate ⇌ PPi + 4--cytidine5-diphospho-2-C-methyl-D-erythritol | cytosol | 2.7.7.60 | PSE7367_RS00500 | -
ATP:4-(Cytidine 5'-diphospho)-2-C-methyl-D-erythritol 2-phosphotransferase | ATP + 4--cytidine5-diphospho-2-C-methyl-D-erythritol ⇌ ADP + H+ + 2-phospho-4--cytidine5-diphospho-2-C-methyl-D-erythritol | cytosol | 2.7.1.148 | PSE7367_RS18085 | -
2-Phospho-4-(cytidine 5'-diphospho)-2-C-methyl-D-erythritol CMP-lyase (cyclizing) | 2-phospho-4--cytidine5-diphospho-2-C-methyl-D-erythritol ⇌ CMP + 2-C-methyl-D-erythritol2-4-cyclodiphosphate | cytosol | 4.6.1.12 | PSE7367_RS10100 | -
isopentenyl-diphosphate:NAD(P)+ oxidoreductase | NADPH + H+ + 1-Hydroxy-2-methyl-2-butenyl 4-diphosphate → H2O + NADP + Isopentenyldiphosphate | cytosol | 1.17.1.2 | PSE7367_RS12955 | -

Genes: PSE7367_RS12955, PSE7367_RS17055, PSE7367_RS13030, PSE7367_RS11365, PSE7367_RS10100, PSE7367_RS18085, PSE7367_RS00500, PSE7367_RS17510, PSE7367_RS05150, PSE7367_RS10005

Subsystem: Terpenoid backbone biosynthesis